tRNA modification in Silvimonas soli 17-6

Genome GCF_030035605.1 (Betaproteobacteria); 40 of 67 orthologous groups present.

- DusA, tRNA-dihydrouridine synthase (COG0042; EC 1.3.1.91): N7220_RS00660 (WP_283149544.1, 349 aa), N7220_RS12990 (WP_283147947.1, 340 aa), N7220_RS14590 (WP_283148248.1, 345 aa)
- MiaA, tRNA A37 N6-isopentenylltransferase MiaA (COG0324; EC 2.5.1.75): N7220_RS14525 (WP_283148235.1, 319 aa)
- MiaB, tRNA A37 methylthiotransferase MiaB (COG0621; EC 2.8.4.3): N7220_RS12000 (WP_283147756.1, 454 aa), N7220_RS16505 (WP_283148614.1, 438 aa)
- TsaB, tRNA A37 threonylcarbamoyladenosine modification protein TsaB (COG1214): N7220_RS03210 (WP_283150036.1, 229 aa)
- TsaC, tRNA A37 threonylcarbamoyladenosine synthetase subunit TsaC/SUA5/YrdC (COG0009; EC 2.7.7.87): N7220_RS17505 (WP_283148809.1, 329 aa), N7220_RS20315 (WP_283149358.1, 207 aa)
- TsaD, tRNA A37 threonylcarbamoyltransferase TsaD (COG0533; EC 2.3.1.234): N7220_RS05365 (WP_283150434.1, 338 aa)
- TsaE, tRNA A37 threonylcarbamoyladenosine biosynthesis protein TsaE (COG0802): N7220_RS05890 (WP_283150530.1, 159 aa)
- TcdA, tRNA A37 threonylcarbamoyladenosine dehydratase (COG1179): N7220_RS16510 (WP_283148615.1, 262 aa)
- TrmB, tRNA G46 N7-methylase TrmB (COG0220; EC 2.1.1.33): N7220_RS07365 (WP_283150811.1, 226 aa)
- TrmD, tRNA G37 N-methylase TrmD (COG0336; EC 2.1.1.228): N7220_RS06000 (WP_283151407.1, 266 aa)
- MnmA, tRNA U34 2-thiouridine synthase MnmA/TrmU, contains the PP-loop ATPase domain (COG0482; EC 2.8.1.13): N7220_RS05940 (WP_283150540.1, 352 aa)
- MnmC, tRNA U34 5-methylaminomethyl-2-thiouridine-forming methyltransferase MnmC (COG4121; EC 2.1.1.61): N7220_RS00180 (WP_283149451.1, 651 aa)
- MnmE, tRNA U34 5-carboxymethylaminomethyl modifying GTPase MnmE/TrmE (COG0486): N7220_RS09775 (WP_283151266.1, 457 aa)
- MnmG, tRNA U34 5-carboxymethylaminomethyl modifying enzyme MnmG/GidA (COG0445): N7220_RS10405 (WP_283151386.1, 637 aa)
- PcnB, tRNA nucleotidyltransferase/poly(A) polymerase (COG0617; EC 2.7.7.72): N7220_RS09770 (WP_283151265.1, 407 aa), N7220_RS14005 (WP_308446553.1, 462 aa)
- QueA, S-adenosylmethionine:tRNA-ribosyltransferase-isomerase (queuine synthetase) (COG0809; EC 2.4.99.17): N7220_RS04955 (WP_283150355.1, 341 aa)
- QueC, 7-cyano-7-deazaguanine synthase (queuosine biosynthesis) (COG0603; EC 6.3.4.20): N7220_RS10025 (WP_283151314.1, 233 aa)
- QueD, 6-pyruvoyl-tetrahydropterin synthase (COG0720; EC 4.1.2.50): N7220_RS07565 (WP_283150848.1, 198 aa)
- QueE, 7-carboxy-7-deazaguanine synthase NrdG/QueE (COG0602; EC:4.3.99.3): N7220_RS10035 (WP_283151316.1, 217 aa)
- QueFC, NADPH-dependent 7-cyano-7-deazaguanine reductase QueF, C-terminal domain (COG0780; EC 1.7.1.13): N7220_RS00675 (WP_283149547.1, 275 aa)
- QueG, Epoxyqueuosine reductase QueG (queuosine biosynthesis) (COG1600; EC 1.17.99.6): N7220_RS05885 (WP_283150529.1, 361 aa)
- SpoU, tRNA G18 (ribose-2'-O)-methylase SpoU (COG0566; EC 2.1.1.34): N7220_RS01210 (WP_283151465.1, 248 aa), N7220_RS20260 (WP_283149347.1, 258 aa)
- TadA, tRNA(Arg) A34 adenosine deaminase TadA (COG0590; EC 3.5.4.33): N7220_RS01180 (WP_283149645.1, 183 aa), N7220_RS15310 (WP_283148389.1, 169 aa)
- RluF, tRNA(Tyr)-35 pseudouridylate synthase RluF (COG1187): N7220_RS00945 (WP_283149600.1, 418 aa), N7220_RS05950 (WP_283150542.1, 182 aa), N7220_RS08060 (WP_283150941.1, 261 aa), N7220_RS08910 (WP_283151100.1, 243 aa)
- Tgt, Queuine/archaeosine tRNA-ribosyltransferase (COG0343; EC 2.4.2.29): N7220_RS04950 (WP_283150354.1, 381 aa)
- TilS, tRNA(Ile)-lysidine synthase TilS/MesJ or tRNA-C32 2-thiocytidine synthase TtcA (COG0037; EC 6.3.4.19;EC 2.8.1.-): N7220_RS01890 (WP_283149781.1, 447 aa), N7220_RS12080 (WP_283147771.1, 315 aa)
- Trm4, tRNA-C34 or C48 C5-methylase Trm4/Trm9 (COG0144; EC:2.1.1.229;EC 2.1.1.-): N7220_RS07605 (WP_283150856.1, 462 aa), N7220_RS12170 (WP_283147786.1, 425 aa)
- Trm7, tRNA-C32/G34 (ribose-2'-O)-methylase Trm7 (COG0293; EC 2.1.1.205): N7220_RS04435 (WP_283150258.1, 206 aa)
- TrmA, tRNA/tmRNA/rRNA uracil-C5-methylase, TrmA/RlmC/RlmD family (COG2265; EC 2.1.1.35;EC 2.1.1.189;EC 2.1.1.190): N7220_RS14785 (WP_283148287.1, 433 aa)
- TrmJ, tRNA-C32,U32 (ribose-2'-O)-methylase TrmJ or a related methyltransferase (COG0565; EC 2.1.1.200): N7220_RS01030 (WP_283149616.1, 269 aa)
- Dcm, tRNA-C38 C5-methylase DNMT2/TRDMT1 (COG0270; EC 2.1.1.204): N7220_RS10585 (WP_283147488.1, 422 aa)
- CmoM, tRNA-U34 5-carboxymethoxyuridine methylase CmoM (COG2227; EC:2.1.1.-): N7220_RS08575 (WP_283151033.1, 1281 aa), N7220_RS18885 (WP_283149082.1, 242 aa), N7220_RS19645 (WP_283149228.1, 407 aa)
- TapT, tRNA-U47 aminocarboxypropyltransferase TapT (COG1187; EC:2.5.1.25): N7220_RS00945 (WP_283149600.1, 418 aa), N7220_RS05950 (WP_283150542.1, 182 aa), N7220_RS08060 (WP_283150941.1, 261 aa), N7220_RS08910 (WP_283151100.1, 243 aa)
- TrmL, tRNA(Leu) C34 or U34 (ribose-2'-O)-methylase TrmL, contains SPOUT domain (COG0219; EC 2.1.1.207): N7220_RS01300 (WP_283149666.1, 154 aa)
- TrmO, tRNA (Thr-GGU) A37 N6-methylase (COG1720; EC 2.1.1.-): N7220_RS06845 (WP_283150716.1, 238 aa)
- TrmR, tRNA 5-hydroxyU34 O-methylase TrmR/YrrM (COG4122; EC 2.1.1.-): N7220_RS13175 (WP_283147984.1, 196 aa)
- Trm14, tRNA-G6 N2-methylase Trm14 (COG0116; EC 2.1.1.256): N7220_RS20725 (WP_308446572.1, 772 aa)
- TruA, tRNA-U38,U39,U40 pseudouridine synthase TruA (COG0101; EC 5.4.99.12): N7220_RS19835 (WP_283149265.1, 260 aa)
- TruB, tRNA-U55 pseudouridine synthase TruB (COG0130; EC 5.4.99.25): N7220_RS01830 (WP_283149770.1, 304 aa)
- Tyw1, Wyosine [tRNA(Phe)-imidazoG37] synthetase (COG0731; EC 4.1.3.44): N7220_RS02015 (WP_283149805.1, 288 aa)
Not found in this genome: MiaE (COG4445), Bud32 (COG3642), Pcc1 (COG2892), Trm11 (COG1041), CCA1 (COG1746), Cgi121 (COG1617), Gcd14 (COG2519), Pus10 (COG1258), SEN2 (COG1676), SelU (COG2603), Tan1 (COG1818), Thg1 (COG4021), TiaS (COG1571), TmcA (COG1444), TmcAL (COG1323), Trl1 (COG5324), Trm5 (COG2520), TrmFO (COG1206), CmoB (COG0500), TrmK (COG2384), TrmN6 (COG4123), TrmY (COG1901), Trm1 (COG1867), Trm10 (COG2419), TruD (COG0585), Tyw3 (COG1590),  (COG2117)
